Protoheme biosynthesis in Gimesia alba

Class: Porphyrin-containing compound metabolism. Proteins placed by automatic annotation (unreviewed entries).

Sub-pathway: protoheme from protoporphyrin-IX
Step 1 of 1: protoporphyrin ferrochelatase (EC 4.98.1.1); coproporphyrin ferrochelatase (EC 4.99.1.9). Genes: hemH (Pan241w_14970, A0A517RC58)
  heme b + 2 H(+) = protoporphyrin IX + Fe(2+) [RHEA:22584]
  Fe-coproporphyrin III + 2 H(+) = coproporphyrin III + Fe(2+) [RHEA:49572]

Not placed at a step:
Member: coproporphyrinogen III oxidase (coproporphyrin-forming) (EC 1.3.3.15). Genes: hemY (Pan241w_24170, A0A517REN1)
  coproporphyrinogen III + 3 O2 = coproporphyrin III + 3 H2O2 [RHEA:43436]
